# Ribosome - Psychroflexus sp. ALD_RP9
KEGG pathway psyd03010
Organism: Psychroflexus sp. ALD_RP9 (Prokaryotes > Bacteria > Bacteroidota > Psychroflexus)
The steps and any description are KEGG's general ones. This genome's genes are matched to them by orthology.
Only part of this genome's gene assignments is listed here.
Class: Genetic Information Processing > Translation

## Genes
rplK (IMZ30_08205): large subunit ribosomal protein L11 [K02867]
rplN (IMZ30_03235): large subunit ribosomal protein L14 [K02874]
rplO (IMZ30_03190): large subunit ribosomal protein L15 [K02876]
rplP (IMZ30_03250): large subunit ribosomal protein L16 [K02878]
rplQ (IMZ30_03150): large subunit ribosomal protein L17 [K02879]
rplR (IMZ30_03205): large subunit ribosomal protein L18 [K02881]
rplT (IMZ30_02460): large subunit ribosomal protein L20 [K02887]
rplU (IMZ30_05660): large subunit ribosomal protein L21 [K02888]
rplV (IMZ30_03260): large subunit ribosomal protein L22 [K02890]
rplW (IMZ30_03275): large subunit ribosomal protein L23 [K02892]
rplX (IMZ30_03230): large subunit ribosomal protein L24 [K02895]
rpmA (IMZ30_05655): large subunit ribosomal protein L27 [K02899]
rpmC (IMZ30_03245): large subunit ribosomal protein L29 [K02904]
rplC (IMZ30_03285): large subunit ribosomal protein L3 [K02906]
rpmD (IMZ30_03195): large subunit ribosomal protein L30 [K02907]
rpmF (IMZ30_06230): large subunit ribosomal protein L32 [K02911]
rpmG (IMZ30_08390): large subunit ribosomal protein L33 [K02913]
rpmH (IMZ30_09995): large subunit ribosomal protein L34 [K02914]
rpmI (IMZ30_02465): large subunit ribosomal protein L35 [K02916]
rpmJ (IMZ30_03175): large subunit ribosomal protein L36 [K02919]
rplD (IMZ30_03280): large subunit ribosomal protein L4 [K02926]
rplE (IMZ30_03225): large subunit ribosomal protein L5 [K02931]
rplF (IMZ30_03210): 50S ribosomal protein L6 [K02933]
rplL (IMZ30_08220): large subunit ribosomal protein L7/L12 [K02935]
rpsA (IMZ30_11830): small subunit ribosomal protein S1 [K02945]
rpsK (IMZ30_03165): small subunit ribosomal protein S11 [K02948]
rpsM (IMZ30_03170): small subunit ribosomal protein S13 [K02952]
rpsN (IMZ30_03220): small subunit ribosomal protein S14 [K02954]
rpsO (IMZ30_10255): small subunit ribosomal protein S15 [K02956]
rpsQ (IMZ30_03240): small subunit ribosomal protein S17 [K02961]
rpsS (IMZ30_03265): small subunit ribosomal protein S19 [K02965]
rpsB (IMZ30_03505): small subunit ribosomal protein S2 [K02967]
rpsC (IMZ30_03255): small subunit ribosomal protein S3 [K02982]
rpsD (IMZ30_03160): small subunit ribosomal protein S4 [K02986]
rpsE (IMZ30_03200): small subunit ribosomal protein S5 [K02988]
rpsG (IMZ30_03300): small subunit ribosomal protein S7 [K02992]
rpsH (IMZ30_03215): small subunit ribosomal protein S8 [K02994]
rpsI (IMZ30_03510): small subunit ribosomal protein S9 [K02996]
